Malonyl-CoA biosynthesis in Roseateles chitinivorans

Class: Lipid metabolism. Proteins placed by automatic annotation (unreviewed entries).

Sub-pathway: malonyl-CoA from acetyl-CoA
Step 1 of 1: biotin carboxylase (EC 6.3.4.14). Genes: accC (CS062_00550, A0A2G9CF32)
  N(6)-biotinyl-L-lysyl-[protein] + hydrogencarbonate + ATP = N(6)-carboxybiotinyl-L-lysyl-[protein] + ADP + phosphate + H(+) [RHEA:13501]
Step 1 of 1: acetyl-CoA carboxytransferase (EC 2.1.3.15). Genes: accD (CS062_24320, A0A2G9C2G1), accA (CS062_13190, A0A2G9C8K2)
  N(6)-carboxybiotinyl-L-lysyl-[protein] + acetyl-CoA = N(6)-biotinyl-L-lysyl-[protein] + malonyl-CoA [RHEA:54728]

Not placed at a step:
Member: propionyl-CoA carboxylase (EC 6.4.1.3). Genes: accC (CS062_08480, A0A2G9CB31)
  propanoyl-CoA + hydrogencarbonate + ATP = (S)-methylmalonyl-CoA + ADP + phosphate + H(+) [RHEA:23720]
